Organism: Calamus simplicifolius
Source: MapMan bin assignment (PLAZA 5.0)

Genes assigned to this bin (3):
- CALSI_Maker00003797
- CALSI_Maker00007122
- CALSI_Maker00017098

MapMan bin: Cellular respiration > oxidative phosphorylation > NADH dehydrogenase complex > module N (electron input) > component NQO1
Identifier: 2.4.1.1.1
Parent bin: Cellular respiration > oxidative phosphorylation > NADH dehydrogenase complex > module N (electron input)
